Organism: Salvia bowleyana
Source: MapMan bin assignment (PLAZA 5.0)

Subunit alpha (1):
SalBow1G7966

Subunit beta (1):
SalBow8G3743

Subunit gamma (1):
SalBow5G1734

Subunit delta/OSCP (4):
SalBow5G0402, SalBow5G3531, SalBow6G4991, SalBow8G4898

Subunit delta_ (3):
SalBow3G2169, SalBow3G3736, SalBow5G1325

Subunit epsilon (1):
SalBow6G5392

MapMan bin: Cellular respiration > oxidative phosphorylation > ATP synthase complex > peripheral MF1 subcomplex
Identifier: 2.4.6.2
Parent bin: Cellular respiration > oxidative phosphorylation > ATP synthase complex
Child terms with annotated genes: Cellular respiration > oxidative phosphorylation > ATP synthase complex > peripheral MF1 subcomplex > subunit alpha (1); Cellular respiration > oxidative phosphorylation > ATP synthase complex > peripheral MF1 subcomplex > subunit beta (1); Cellular respiration > oxidative phosphorylation > ATP synthase complex > peripheral MF1 subcomplex > subunit gamma (1); Cellular respiration > oxidative phosphorylation > ATP synthase complex > peripheral MF1 subcomplex > subunit delta/OSCP (4); Cellular respiration > oxidative phosphorylation > ATP synthase complex > peripheral MF1 subcomplex > subunit delta_ (3); Cellular respiration > oxidative phosphorylation > ATP synthase complex > peripheral MF1 subcomplex > subunit epsilon (1)
